Organism: Paenibacillus psychroresistens. Proteins placed by automatic annotation (unreviewed entries).

Sub-pathway: GDP-L-fucose from GDP-alpha-D-mannose
Step 2 of 2: GDP-L-fucose synthase (EC 1.1.1.271). Genes: fcl (EHS13_05230, A0A6B8RDV9)
  GDP-beta-L-fucose + NADP(+) = GDP-4-dehydro-alpha-D-rhamnose + NADPH + H(+) [RHEA:18885]

Pathway: GDP-L-fucose biosynthesis via de novo pathway (nucleotide-sugar biosynthesis) in Paenibacillus psychroresistens.
